DUMP biosynthesis in Aspergillus arachidicola

Class: Pyrimidine metabolism. Proteins placed by automatic annotation (unreviewed entries).

Sub-pathway: dUMP from dCTP (dUTP route)
Step 2 of 2: dUTP diphosphatase (EC 3.6.1.23). Genes: AARAC_009698 (A0A2G7G2U5)
  dUTP + H2O = dUMP + diphosphate + H(+) [RHEA:10248]
